Organism: Oryza alta
Source: MapMan bin assignment (PLAZA 5.0)

Genes assigned to this bin (2):
- GWHGAZTO016376
- GWHGAZTO068134

MapMan bin: DNA damage response > nucleotide excision repair (NER) > multi-functional TFIIh complex > core module > subunit TFB4
Identifier: 14.6.3.2.6
Parent bin: DNA damage response > nucleotide excision repair (NER) > multi-functional TFIIh complex > core module
